MapMan bin: Protein biosynthesis > organelle machinery > plastidial ribosome > large ribosomal subunit proteome > component psRPL12
Species: Cenchrus purpureus
Database: MapMan bin assignment (PLAZA 5.0)
Identifier: 17.7.2.1.10
Parent bin: Protein biosynthesis > organelle machinery > plastidial ribosome > large ribosomal subunit proteome

Genes assigned to this bin (6):
- GWHGAORA003933
- GWHGAORA032166
- GWHGAORA044206
- GWHGAORA065454
- GWHGAORA003908
- GWHGAORA038869
